A KEGG organism pathway
Organism: Trachemys scripta elegans (red-eared slider) (Eukaryotes > Animals > Reptiles > Testudines)
The steps and any description are KEGG's general ones. This genome's genes are matched to them by orthology.

Reactions:
  Succinate + Quinone => Fumarate + Hydroquinone. Quinone + Succinate <=> Hydroquinone + Fumarate (R02164, EC 1.3.5.1). Catalysed by succinate dehydrogenase (ubiquinone) flavoprotein subunit: SDHA (117872682); succinate dehydrogenase (ubiquinone) iron-sulfur subunit: SDHB (117867977); succinate dehydrogenase (ubiquinone) cytochrome b560 subunit: SDHC (117869573).
  Ubiquinone + NADH + H+ => Ubiquinol + NAD+. Ubiquinone + NADH + H+ + 4 H+ <=> Ubiquinol + NAD+ + 4 H+ (R11945, EC 7.1.1.2). Catalysed by NADH dehydrogenase (ubiquinone) Fe-S protein 1: NDUFS1 (117884740); NADH dehydrogenase (ubiquinone) Fe-S protein 2: NDUFS2 (117869634); NADH dehydrogenase (ubiquinone) Fe-S protein 3: NDUFS3 (117876908); NADH dehydrogenase (ubiquinone) Fe-S protein 7: NDUFS7 (117868861); NADH dehydrogenase (ubiquinone) Fe-S protein 8: NDUFS8 (117872853); NADH dehydrogenase (ubiquinone) flavoprotein 1: NDUFV1 (117873100); NADH dehydrogenase (ubiquinone) flavoprotein 2: NDUFV2 (117873355).
  Ubiquinone + Succinate <=> Ubiquinol + Fumarate (R13223, EC 1.3.5.1). Catalysed by succinate dehydrogenase (ubiquinone) flavoprotein subunit: SDHA; succinate dehydrogenase (ubiquinone) iron-sulfur subunit: SDHB.

Other genes on the map:
  117886638: cytochrome b-c1 complex subunit Rieske, mitochondrial [K00411; EC 7.1.1.8]
  117873905: ubiquinol-cytochrome c reductase cytochrome c1 subunit [K00413]
  117880289: cytochrome b-c1 complex subunit 1, mitochondrial [K00414]
  117884357: cytochrome b-c1 complex subunit 2, mitochondrial isoform X1 [K00415]
  117873682: ubiquinol-cytochrome c reductase subunit 7 [K00417]
  117887923: ubiquinol-cytochrome c reductase subunit 9 [K00419]
  117868996: ubiquinol-cytochrome c reductase subunit 10 [K00420]
  PPA2 (117877846): inorganic pyrophosphatase 2, mitochondrial isoform X1 [K01507; EC 3.6.1.1]
  PPA1 (117879772): inorganic pyrophosphatase [K01507; EC 3.6.1.1]
  ATP4A (117869762): potassium-transporting ATPase alpha chain 1 [K01542; EC 7.2.2.19]
  ATP4B (117870769): potassium-transporting ATPase subunit beta [K01543; EC 7.2.2.19]
  ATP12A (117868663): potassium-transporting ATPase alpha chain 2 [K01544; EC 7.2.2.19]
  ATP5PB (117877455): F-type H+-transporting ATPase subunit b [K02127]
  ATP5MC1 (117869399): F-type H+-transporting ATPase subunit c [K02128]
  ATP5MC3 (117884912): F-type H+-transporting ATPase subunit c [K02128]
  ATP5MC2 (117889137): F-type H+-transporting ATPase subunit c [K02128]
  ATP5MF (117884316): F-type H+-transporting ATPase subunit f [K02130]
  ATP5PF (117889150): F-type H+-transporting ATPase subunit 6 [K02131]
  ATP5F1A (117879048): F-type H+-transporting ATPase subunit alpha [K02132]
  117869819: LOW QUALITY PROTEIN: ATP synthase subunit beta, mitochondrial-like [K02133; EC 7.1.2.2]
  ATP5F1B (117885207): ATP synthase subunit beta, mitochondrial [K02133; EC 7.1.2.2]
  ATP5F1D (117869010): F-type H+-transporting ATPase subunit delta [K02134]
  ATP5F1E (117886198): F-type H+-transporting ATPase subunit epsilon [K02135]
  ATP5F1C (117874440): F-type H+-transporting ATPase subunit gamma [K02136]
  ATP5PO (117867386): F-type H+-transporting ATPase subunit O [K02137]
  ATP5PD (117887260): F-type H+-transporting ATPase subunit d [K02138]
  117887624: F-type H+-transporting ATPase subunit d [K02138]
  ATP5MG (117868640): F-type H+-transporting ATPase subunit g [K02140]
  ATP6V1H (117873485): V-type proton ATPase subunit H isoform X1 [K02144]
  117869553: V-type proton ATPase catalytic subunit A-like [K02145; EC 7.1.2.2]
  ATP6V1A (117886381): V-type proton ATPase catalytic subunit A [K02145; EC 7.1.2.2]
  ATP6V0D2 (117873631): V-type H+-transporting ATPase subunit d [K02146]
  ATP6V0D1 (117886528): V-type H+-transporting ATPase subunit d [K02146]
  ATP6V1B2 (117872994): V-type proton ATPase subunit B, brain isoform [K02147]
  ATP6V1B1 (117878418): V-type proton ATPase subunit B, kidney isoform [K02147]
  ATP6V1C1 (117873729): V-type proton ATPase subunit C 1 [K02148]
  ATP6V1C2 (117875304): V-type proton ATPase subunit C 2 isoform X1 [K02148]
  ATP6V1D (117876886): V-type proton ATPase subunit D [K02149]
  ATP6V1E1 (117882696): V-type proton ATPase subunit E 1 [K02150]
  ATP6V1G1 (117867133): V-type proton ATPase subunit G 1 [K02152]
  ATP6V1G3 (117882291): V-type proton ATPase subunit G 3 [K02152]
  117880219: V-type H+-transporting ATPase subunit e [K02153]
  ATP6V0E1 (117881918): V-type H+-transporting ATPase subunit e [K02153]
  ATP6V0A1 (117869391): V-type H+-transporting ATPase subunit a [K02154]
  TCIRG1 (117872854): V-type H+-transporting ATPase subunit a [K02154]
  ATP6V0A4 (117881618): V-type H+-transporting ATPase subunit a [K02154]
  ATP6V0A2 (117887881): V-type H+-transporting ATPase subunit a [K02154]
  ATP6V0C (117884077): V-type H+-transporting ATPase 16kDa proteolipid subunit [K02155]
  117887392: protoheme IX farnesyltransferase, mitochondrial isoform X1 [K02257; EC 2.5.1.141]
  117887279: cytochrome c oxidase assembly protein COX11, mitochondrial isoform X1 [K02258]
  117886696: cytochrome c oxidase copper chaperone [K02260]
  117885964: cytochrome c oxidase subunit 4 isoform 1, mitochondrial [K02263]
  117884143: cytochrome c oxidase subunit 5a [K02264]
  117889061: cytochrome c oxidase subunit 6b [K02267]
  117873706: cytochrome c oxidase subunit 6c [K02268]
  117875171: cytochrome c oxidase subunit 7A2, mitochondrial [K02270]
  117883341: cytochrome c oxidase subunit 7b [K02271]
  117879471: cytochrome c oxidase subunit 7c [K02272]
  ATP6V0B (117881650): V-type H+-transporting ATPase 21kDa proteolipid subunit [K03661]
  117886747: V-type H+-transporting ATPase 21kDa proteolipid subunit [K03661]
  117876240: V-type H+-transporting ATPase S1 subunit [K03662]
  NDUFS4 (117879075): NADH dehydrogenase (ubiquinone) Fe-S protein 4 [K03937]
  NDUFS5 (117868384): NADH dehydrogenase (ubiquinone) Fe-S protein 5 [K03938]
  NDUFS6 (117872737): NADH dehydrogenase (ubiquinone) Fe-S protein 6 [K03939]
  NDUFV3 (117867991): NADH dehydrogenase (ubiquinone) flavoprotein 3 [K03944]
  NDUFA1 (117882672): NADH dehydrogenase (ubiquinone) 1 alpha subcomplex subunit 1 [K03945]
  NDUFA2 (117881250): NADH dehydrogenase (ubiquinone) 1 alpha subcomplex subunit 2 [K03946]
  NDUFA3 (117870496): NADH dehydrogenase (ubiquinone) 1 alpha subcomplex subunit 3 [K03947]
  COXFA4 (117872254): NADH dehydrogenase (ubiquinone) 1 alpha subcomplex subunit 4 [K03948]
  NDUFA5 (117876220): NADH dehydrogenase (ubiquinone) 1 alpha subcomplex subunit 5 [K03949]
  NDUFA6 (117879738): NADH dehydrogenase (ubiquinone) 1 alpha subcomplex subunit 6 [K03950]
  NDUFA7 (117868975): NADH dehydrogenase (ubiquinone) 1 alpha subcomplex subunit 7 [K03951]
  117871681: NADH dehydrogenase (ubiquinone) 1 alpha subcomplex subunit 8 [K03952]
  NDUFA8 (117889521): NADH dehydrogenase (ubiquinone) 1 alpha subcomplex subunit 8 [K03952]
  NDUFA9 (117884534): NADH dehydrogenase (ubiquinone) 1 alpha subcomplex subunit 9 [K03953]
  NDUFA10 (117884776): NADH dehydrogenase (ubiquinone) 1 alpha subcomplex subunit 10 [K03954]
  NDUFAB1 (117884306): NADH dehydrogenase (ubiquinone) 1 alpha/beta subcomplex 1, acyl-carrier protein [K03955]
  NDUFB1 (117876186): NADH dehydrogenase (ubiquinone) 1 beta subcomplex subunit 1 [K03957]
  117879080: NADH dehydrogenase (ubiquinone) 1 beta subcomplex subunit 2 [K03958]
  NDUFB2 (117881811): NADH dehydrogenase (ubiquinone) 1 beta subcomplex subunit 2 [K03958]
  NDUFB3 (117885068): NADH dehydrogenase (ubiquinone) 1 beta subcomplex subunit 3 [K03959]
  NDUFB4 (117886574): NADH dehydrogenase (ubiquinone) 1 beta subcomplex subunit 4 [K03960]
  NDUFB5 (117882488): NADH dehydrogenase (ubiquinone) 1 beta subcomplex subunit 5 [K03961]
  NDUFB6 (117879029): NADH dehydrogenase (ubiquinone) 1 beta subcomplex subunit 6 [K03962]
  NDUFB7 (117888511): NADH dehydrogenase (ubiquinone) 1 beta subcomplex subunit 7 [K03963]
  NDUFB8 (117879851): NADH dehydrogenase (ubiquinone) 1 beta subcomplex subunit 8 [K03964]
  117867797: NADH dehydrogenase (ubiquinone) 1 beta subcomplex subunit 9 [K03965]
  NDUFB9 (117873804): NADH dehydrogenase (ubiquinone) 1 beta subcomplex subunit 9 [K03965]
  NDUFB10 (117884186): NADH dehydrogenase (ubiquinone) 1 beta subcomplex subunit 10 [K03966]
  NDUFC1 (117878457): NADH dehydrogenase (ubiquinone) 1 subunit C1 [K03967]
  NDUFC2 (117871271): NADH dehydrogenase (ubiquinone) 1 subunit C2 [K03968]
  117872316: cytochrome c [K08738]
  NDUFA12 (117878575): NADH dehydrogenase (ubiquinone) 1 alpha subcomplex subunit 12 [K11352]
  NDUFA13 (117868889): NADH dehydrogenase (ubiquinone) 1 alpha subcomplex subunit 13 [K11353]
  LHPP (117880719): phospholysine phosphohistidine inorganic pyrophosphate phosphatase [K11725; EC 3.6.1.1, 3.1.3.-]

The pathway described above: Oxidative phosphorylation - Trachemys scripta elegans (red-eared slider)
KEGG pathway tst00190
Class: Metabolism > Energy metabolism

Modules complete in this genome:
  NADH dehydrogenase (ubiquinone) Fe-S protein/flavoprotein complex, mitochondria (M00143)
